Pathway: Vancomycin resistance - Mycetocola zhujimingii
KEGG pathway myl01502
Organism: Mycetocola zhujimingii (Prokaryotes > Bacteria > Actinomycetota > Mycetocola)
The steps and any description are KEGG's general ones. This genome's genes are matched to them by orthology.
Class: Human Diseases > Drug resistance: antimicrobial

Vancomycin (VCM) is a glycopeptide antibiotic agent that inhibits the synthesis of peptidolgycan in the production of bacterial cell walls. It is active in most Gram-positive bacteria and acts by binding to the D-Ala-D-Ala C-terminus of pentapeptide, thus blocking the addition of subunits to the peptidoglycan backbone. The resistance to VCM was first described among enterococci in the late 1980s in Europe. Subsequently, vancomycin-resistant enteococci (VRE) have been observed in many countries. The genes encoding resistance are carried on plasmids that can tranfer themselves from cell to cell and on tranponsons that can jump from plamids to the chromosome. Up to now, at least six resistance operon types are characterized, namely VanA, VanB, VanC, VanD, VanE and VanG. The VanA and VanB operons are detected on plasmids or in the chromosome, whereas the rest are found in the chromosome. In addition, Streptomyces, which is non-pathogenic, non-glycopeptide-producing actinomycete, also shows high-level resistance to VCM. In Streptomyces, novel genes (vanK and vanJ) are characterized with no counterparts found in the resistance clusters of pathogenic bacteria. The expression of vancomycin resistance pathway is induced by the VanS-VanR two component system, and D-Ala-D-Lac or D-Ala-D-Ser dipsipeptides are formed in place of D-Ala-D-Ala dipeptide. Thus, VCM cannot bind to pentadepsipeptide[D-Lac] or pentadepsipeptide[D-Ser]. The D-Ala-D-Lac variation shows high levels of resistance to VCM, especially in VanA type, wheras the D-Ala-D-Ser variation shows low levels of resistance. The modified pepidoglycan can interact with cross-linking enzymes (PBPs), thus cell wall is successfully formed.

Genes
C3E77_09130: D-alanine--D-alanine ligase [K01921; EC 6.3.2.4]
C3E77_15090: D-alanine--D-alanine ligase [K01921; EC 6.3.2.4]
alr (C3E77_11380): alanine racemase [K01775; EC 5.1.1.1]
C3E77_06450: UDP-N-acetylmuramoylalanyl-D-glutamate--2,6-diaminopimelate ligase [K01929; EC 6.3.2.10]
C3E77_06455: phospho-N-acetylmuramoyl-pentapeptide-transferase [K01000; EC 2.7.8.13]
C3E77_06470: UDP-N-acetylglucosamine--N-acetylmuramyl-(pentapeptide) pyrophosphoryl-undecaprenol N-acetylglucosamine transferase [K02563; EC 2.4.1.227]
